EMBL GEMs Ponticaulis koreensis DSM 19734: Methionine Metabolism
Organism: Ponticaulis koreensis DSM 19734
14 reactions and 10 genes.
The model file names no subsystems; reactions are grouped by the subsystem or pathway that their identifiers have in BiGG, VMH, KEGG or MetaCyc, so a group may be only a fragment of its pathway.

1. Adenosylhomocysteinase, EC 3.3.1.1
   S-Adenosyl-L-homocysteine + H2O <=> Adenosine + L-Homocysteine  (cytosol)
   Genes: WP_022694004.1

2. Methionine synthase, EC 2.1.1.13
   5-Methyltetrahydrofolate + L-Homocysteine => H+ + L-Methionine + 5,6,7,8-Tetrahydrofolate  (cytosol)
   Genes: WP_022693038.1

3. Methionine adenosyltransferase, EC 2.5.1.6
   ATP + H2O + L-Methionine => S-Adenosyl-L-methionine + Phosphate + Diphosphate  (cytosol)
   Genes: WP_022693747.1

4. Methionine oxidation (spontaneous)
   Hydrogen peroxide + L-Methionine => H2O + L-Methionine Sulfoxide  (cytosol)
   Genes: none (spontaneous)

5. L-methionine-S-oxide reductase, EC 1.8.4.14
   L-Methionine Sulfoxide + Reduced thioredoxin => H2O + L-Methionine + Oxidized thioredoxin  (cytosol)
   Genes: (WP_022693262.1 and WP_022693611.1) or (WP_022693611.1 and WP_022695143.1)

6. Methionine oxidation 2 (spontaneous)
   Hydrogen peroxide + L-Methionine => H2O + L-methionine-R-sulfoxide  (cytosol)
   Genes: none (spontaneous)

7. L-methionine-R-sulfoxide reductase, EC 1.8.4.14
   L-methionine-R-sulfoxide + Reduced thioredoxin => H2O + L-Methionine + Oxidized thioredoxin  (cytosol)
   Genes: WP_022695042.1 or (WP_022693262.1 and WP_022695042.1) or (WP_022695042.1 and WP_022695143.1)

8. METS, EC 2.1.1.13
   5-Methyltetrahydrofolate + L-Homocysteine => L-Methionine + 5,6,7,8-Tetrahydrofolate  (cytosol)
   Genes: WP_022693038.1

9. Homoserine O trans acetylase, EC 2.3.1.31
   Acetyl-CoA + L-Homoserine <=> CoA + O Acetyl L homoserine  (cytosol)
   Genes: WP_022694610.1 or WP_022696046.1

10. O acetylhomoserine  thiol  lyase, EC 2.5.1.49
   Hydrogen sulfide + O Acetyl L homoserine => Acetate + H+ + L-Homocysteine  (cytosol)
   Genes: WP_022694610.1

11. Homoserine O-succinyltransferase, EC 2.3.1.46
   L-Homoserine + Succinyl-CoA => CoA + O-Succinyl-L-homoserine  (cytosol)
   Genes: WP_022696046.1

12. O-succinylhomoserine lyase (L-cysteine), EC 2.5.1.48
   L-Cysteine + O-Succinyl-L-homoserine => L-Cystathionine + H+ + Succinate  (cytosol)
   Genes: WP_022694610.1

13. Cystathionine b-lyase, EC 4.4.1.8
   L-Cystathionine + H2O => L-Homocysteine + Ammonium + Pyruvate  (cytosol)
   Genes: WP_022694610.1 or WP_022695408.1

14. O-succinylhomoserine lyase (H2S), EC 2.5.1.48
   Hydrogen sulfide + O-Succinyl-L-homoserine => H+ + L-Homocysteine + Succinate  (cytosol)
   Genes: WP_022694610.1